# Chloroalkane and chloroalkene degradation - Mixta hanseatica
KEGG pathway mhan00625
Organism: Mixta hanseatica (Prokaryotes > Bacteria > Enterobacteria > Mixta)
The steps and any description are KEGG's general ones. This genome's genes are matched to them by orthology.
Only part of this genome's gene assignments is listed here.
Class: Metabolism > Xenobiotics biodegradation and metabolism

## Reactions
* Formaldehyde => Formate. Formaldehyde + NAD+ + H2O <=> Formate + NADH + H+ (R00604, EC 1.2.1.46). Catalysed by glutathione-independent formaldehyde dehydrogenase: K6958_20525.
* trans-3-Chloro-2-propene-1-ol => trans-3-Chloroallyl aldehyde. trans-3-Chloro-2-propene-1-ol + NAD+ <=> trans-3-Chloroallyl aldehyde + NADH + H+ (R05233, EC 1.1.1.1). Catalysed by S-(hydroxymethyl)glutathione dehydrogenase / alcohol dehydrogenase: K6958_13475, K6958_20545; acetaldehyde dehydrogenase / alcohol dehydrogenase: adhE (K6958_11365); alcohol dehydrogenase, propanol-preferring: adhP (K6958_00990).
* cis-3-Chloro-2-propene-1-ol => cis-3-Chloroallyl aldehyde. cis-3-Chloro-2-propene-1-ol + NAD+ <=> cis-3-Chloroallyl aldehyde + NADH + H+ (R05234, EC 1.1.1.1). Catalysed by S-(hydroxymethyl)glutathione dehydrogenase / alcohol dehydrogenase: K6958_13475, K6958_20545; acetaldehyde dehydrogenase / alcohol dehydrogenase: adhE; alcohol dehydrogenase, propanol-preferring: adhP.
